Galactose metabolism in Bradyrhizobium lablabi

Class: Carbohydrate metabolism. Proteins placed by automatic annotation (unreviewed entries).

Member: UDP-glucose 4-epimerase (EC 5.1.3.2). Genes: CQ14_14510 (A0A0R3MH15), CQ14_17030 (A0A0R3MR17), CQ14_32120 (A0A0R3N088), SAMN05444159_1680 (A0A1M6MNN1), SAMN05444159_6099 (A0A1M7BBB7), SAMN05444159_7600 (A0A1M7FU69)
  UDP-alpha-D-glucose = UDP-alpha-D-galactose [RHEA:22168]
